Peptidoglycan biosynthesis - Pseudomonas monteilii SB3078
KEGG pathway pmon00550
Organism: Pseudomonas monteilii SB3078 (Prokaryotes > Bacteria > other Gammaproteobacteria > Pseudomonas)
Genes are placed on KEGG's reference pathway by orthology. The organism may not use every step.
Class: Metabolism > Glycan biosynthesis and metabolism

## Reactions
* UDP-N-acetyl-alpha-D-glucosamine => UDP-N-acetyl-3-(1-carboxyvinyl)-D-glucosamine. Phosphoenolpyruvate + UDP-N-acetyl-alpha-D-glucosamine <=> UDP-N-acetyl-3-(1-carboxyvinyl)-D-glucosamine + Orthophosphate (R00660, EC 2.5.1.7). Catalysed by UDP-N-acetylglucosamine 1-carboxyvinyltransferase: X969_03200.
* UDP-N-acetyl-3-(1-carboxyvinyl)-D-glucosamine => UDP-N-acetylmuramate. UDP-N-acetylmuramate + NAD+ <=> UDP-N-acetyl-3-(1-carboxyvinyl)-D-glucosamine + NADH + H+ (R03191, EC 1.3.1.98). Catalysed by UDP-N-acetylmuramate dehydrogenase: X969_05650.
* UDP-N-acetylmuramate => UDP-N-acetylmuramoyl-L-alanine. ATP + UDP-N-acetylmuramate + L-Alanine <=> ADP + Orthophosphate + UDP-N-acetylmuramoyl-L-alanine (R03193, EC 6.3.2.8). Catalysed by UDP-N-acetylmuramate--alanine ligase: murC (X969_21440).
* UDP-N-acetylmuramoyl-L-alanine => UDP-N-acetylmuramoyl-L-alanyl-D-glutamate. ATP + UDP-N-acetylmuramoyl-L-alanine + D-Glutamate <=> ADP + Orthophosphate + UDP-N-acetylmuramoyl-L-alanyl-D-glutamate (R02783, EC 6.3.2.9). Catalysed by UDP-N-acetylmuramoylalanine--D-glutamate ligase: murD (X969_21455).
* UDP-N-acetylmuramoyl-L-alanyl-gamma-D-glutamyl-L-lysine + D-Alanyl-D-alanine => UDPMurNAc(oyl-L-Ala-D-gamma-Glu-L-Lys-D-Ala-D-Ala). ATP + UDP-N-acetylmuramoyl-L-alanyl-gamma-D-glutamyl-L-lysine + D-Alanyl-D-alanine <=> ADP + Orthophosphate + UDPMurNAc(oyl-L-Ala-D-gamma-Glu-L-Lys-D-Ala-D-Ala) (R04573, EC 6.3.2.10). Catalysed by UDP-N-acetylmuramoyl-tripeptide--D-alanyl-D-alanine ligase: X969_21465.
* UDPMurNAc(oyl-L-Ala-D-gamma-Glu-L-Lys-D-Ala-D-Ala) + di-trans,poly-cis-Undecaprenyl phosphate => MurAc(oyl-L-Ala-D-gamma-Glu-L-Lys-D-Ala-D-Ala)-diphospho-undecaprenol. UDPMurNAc(oyl-L-Ala-D-gamma-Glu-L-Lys-D-Ala-D-Ala) + di-trans,poly-cis-Undecaprenyl phosphate <=> UMP + MurAc(oyl-L-Ala-D-gamma-Glu-L-Lys-D-Ala-D-Ala)-diphospho-undecaprenol (R05629, EC 2.7.8.13). Catalysed by phospho-N-acetylmuramoyl-pentapeptide-transferase: mraY (X969_21460).
* MurAc(oyl-L-Ala-D-gamma-Glu-L-Lys-D-Ala-D-Ala)-diphospho-undecaprenol => Undecaprenyl-diphospho-N-acetylmuramoyl-(N-acetylglucosamine)-L-alanyl-gamma-D-glutamyl-L-lysyl-D-alanyl-D-alanine. MurAc(oyl-L-Ala-D-gamma-Glu-L-Lys-D-Ala-D-Ala)-diphospho-undecaprenol + UDP-N-acetyl-alpha-D-glucosamine <=> Undecaprenyl-diphospho-N-acetylmuramoyl-(N-acetylglucosamine)-L-alanyl-gamma-D-glutamyl-L-lysyl-D-alanyl-D-alanine + UDP (R05662, EC 2.4.1.227). Catalysed by UDP-N-acetylglucosamine--N-acetylmuramyl-(pentapeptide) pyrophosphoryl-undecaprenol N-acetylglucosamine transferase: X969_21445.
* UDP-N-acetylmuramoyl-L-alanyl-D-glutamate => UDP-N-acetylmuramoyl-L-alanyl-gamma-D-glutamyl-meso-2,6-diaminopimelate. ATP + UDP-N-acetylmuramoyl-L-alanyl-D-glutamate + meso-2,6-Diaminoheptanedioate <=> ADP + Orthophosphate + UDP-N-acetylmuramoyl-L-alanyl-gamma-D-glutamyl-meso-2,6-diaminopimelate (R02788, EC 6.3.2.13). Catalysed by UDP-N-acetylmuramoyl-L-alanyl-D-glutamate--2,6-diaminopimelate ligase: X969_21470.
* UDP-N-acetylmuramoyl-L-alanyl-gamma-D-glutamyl-meso-2,6-diaminopimelate + D-Alanyl-D-alanine => UDP-N-acetylmuramoyl-L-alanyl-D-glutamyl-6-carboxy-L-lysyl-D-alanyl-D-alanine. ATP + UDP-N-acetylmuramoyl-L-alanyl-gamma-D-glutamyl-meso-2,6-diaminopimelate + D-Alanyl-D-alanine <=> ADP + Orthophosphate + UDP-N-acetylmuramoyl-L-alanyl-D-glutamyl-6-carboxy-L-lysyl-D-alanyl-D-alanine (R04617, EC 6.3.2.10). Catalysed by UDP-N-acetylmuramoyl-tripeptide--D-alanyl-D-alanine ligase: X969_21465.
* UDP-N-acetylmuramoyl-L-alanyl-D-glutamyl-6-carboxy-L-lysyl-D-alanyl-D-alanine + di-trans,poly-cis-Undecaprenyl phosphate => Undecaprenyl-diphospho-N-acetylmuramoyl-L-alanyl-D-glutamyl-meso-2,6-diaminopimeloyl-D-alanyl-D-alanine. UDP-N-acetylmuramoyl-L-alanyl-D-glutamyl-6-carboxy-L-lysyl-D-alanyl-D-alanine + di-trans,poly-cis-Undecaprenyl phosphate <=> UMP + Undecaprenyl-diphospho-N-acetylmuramoyl-L-alanyl-D-glutamyl-meso-2,6-diaminopimeloyl-D-alanyl-D-alanine (R05630, EC 2.7.8.13). Catalysed by phospho-N-acetylmuramoyl-pentapeptide-transferase: mraY.
* Undecaprenyl-diphospho-N-acetylmuramoyl-L-alanyl-D-glutamyl-meso-2,6-diaminopimeloyl-D-alanyl-D-alanine => Undecaprenyl-diphospho-N-acetylmuramoyl-(N-acetylglucosamine)-L-alanyl-D-glutamyl-meso-2,6-diaminopimeloyl-D-alanyl-D-alanine. Undecaprenyl-diphospho-N-acetylmuramoyl-L-alanyl-D-glutamyl-meso-2,6-diaminopimeloyl-D-alanyl-D-alanine + UDP-N-acetyl-alpha-D-glucosamine <=> Undecaprenyl-diphospho-N-acetylmuramoyl-(N-acetylglucosamine)-L-alanyl-D-glutamyl-meso-2,6-diaminopimeloyl-D-alanyl-D-alanine + UDP (R05032, EC 2.4.1.227). Catalysed by UDP-N-acetylglucosamine--N-acetylmuramyl-(pentapeptide) pyrophosphoryl-undecaprenol N-acetylglucosamine transferase: X969_21445.
* UDP-N-acetyl-3-(1-carboxyvinyl)-D-glucosamine => UDP-N-acetylmuramate. UDP-N-acetylmuramate + NADP+ <=> UDP-N-acetyl-3-(1-carboxyvinyl)-D-glucosamine + NADPH + H+ (R03192, EC 1.3.1.98). Catalysed by UDP-N-acetylmuramate dehydrogenase: X969_05650.
* D-Alanine <=> D-Alanyl-D-alanine. ATP + 2 D-Alanine <=> ADP + Orthophosphate + D-Alanyl-D-alanine (R01150, EC 6.3.2.4). Catalysed by D-alanine-D-alanine ligase: X969_21435.
* trans,trans-Farnesyl diphosphate => di-trans,poly-cis-Undecaprenyl diphosphate. trans,trans-Farnesyl diphosphate + 8 Isopentenyl diphosphate <=> di-trans,poly-cis-Undecaprenyl diphosphate + 8 Diphosphate (R06447, EC 2.5.1.31). Catalysed by undecaprenyl diphosphate synthase: X969_04125.
* di-trans,poly-cis-Undecaprenyl diphosphate => di-trans,poly-cis-Undecaprenyl phosphate. di-trans,poly-cis-Undecaprenyl diphosphate + H2O <=> di-trans,poly-cis-Undecaprenyl phosphate + Orthophosphate (R05627, EC 3.6.1.27). Catalysed by undecaprenyl-diphosphatase: X969_11710.

## Other genes on the map
* X969_24450: peptidoglycan transglycosylase [K03814; EC 2.4.99.28]
* X969_24330: peptidase [K05366; EC 2.4.99.28, 3.4.16.4]
* X969_22320: penicillin-binding protein 1B [K05365; EC 2.4.99.28, 3.4.16.4]
* X969_01290: penicillin-binding protein 1C [K05367; EC 2.4.99.28]
* X969_15430: penicillin-binding protein 2 [K05515; EC 3.4.16.4]
* X969_22930: penicillin-binding protein 2 [K05515; EC 3.4.16.4]
* X969_21475: cell division protein [K03587; EC 3.4.16.4]
* X969_22910: D-alanyl-D-alanine carboxypeptidase [K07258; EC 3.4.16.4]
* X969_06365: D-alanyl-D-alanine carboxypeptidase [K07259; EC 3.4.16.4, 3.4.21.-]
